A KEGG organism pathway
Organism: Rahnella inusitata (Prokaryotes > Bacteria > Enterobacteria > Rahnella)
Derived from the reference map by orthology, which does not show that the pathway is active here.

## Genes
- I2123_07905: DNA polymerase III subunit theta [K02345; EC 2.7.7.7]
- I2123_09840: DNA polymerase III subunit theta [K02345; EC 2.7.7.7]
- I2123_24980: hypothetical protein [K02345; EC 2.7.7.7]
- dnaQ (I2123_06615): DNA polymerase III subunit epsilon [K02342; EC 2.7.7.7]
- dnaE (I2123_06370): DNA polymerase III subunit alpha [K02337; EC 2.7.7.7]
- dnaX (I2123_18510): DNA polymerase III subunit gamma/tau [K02343; EC 2.7.7.7]
- holB (I2123_09495): DNA polymerase III subunit delta' [K02341; EC 2.7.7.7]
- holA (I2123_17710): DNA polymerase III subunit delta [K02340; EC 2.7.7.7]
- I2123_20700: DNA polymerase III subunit psi [K02344; EC 2.7.7.7]
- I2123_21055: DNA polymerase III subunit chi [K02339; EC 2.7.7.7]
- dnaN (I2123_02045): DNA polymerase III subunit beta [K02338; EC 2.7.7.7]
- dnaB (I2123_00075): replicative DNA helicase [K02314; EC 5.6.2.3]
- dnaG (I2123_05045): DNA primase [K02316; EC 2.7.7.101]
- ssb (I2123_00005): single-stranded DNA-binding protein [K03111]
- rnhA (I2123_06610): ribonuclease HI [K03469; EC 3.1.26.4]
- rnhB (I2123_06365): ribonuclease HII [K03470; EC 3.1.26.4]
- polA (I2123_01780): DNA polymerase I [K02335; EC 2.7.7.7]
- ligB (I2123_01675): NAD-dependent DNA ligase LigB [K01972; EC 6.5.1.2]
- ligA (I2123_07585): NAD-dependent DNA ligase LigA [K01972; EC 6.5.1.2]

Name of this pathway: DNA replication - Rahnella inusitata
KEGG pathway riu03030
Class: Genetic Information Processing > Replication and repair

A complex network of interacting proteins and enzymes is required for DNA replication. Generally, DNA replication follows a multistep enzymatic pathway. At the DNA replication fork, a DNA helicase (DnaB or MCM complex) precedes the DNA synthetic machinery and unwinds the duplex parental DNA in cooperation with the SSB or RPA. On the leading strand, replication occurs continuously in a 5 to 3 direction, whereas on the lagging strand, DNA replication occurs discontinuously by synthesis and joining of short Okazaki fragments. In prokaryotes, the leading strand replication apparatus consists of a DNA polymerase (pol III core), a sliding clamp (beta), and a clamp loader (gamma delta complex). The DNA primase (DnaG) is needed to form RNA primers. Normally, during replication of the lagging-strand DNA template, an RNA primer is removed either by an RNase H or by the 5 to 3 exonuclease activity of DNA pol I, and the DNA ligase joins the Okazaki fragments. In eukaryotes, three DNA polymerases (alpha, delta, and epsilon) have been identified. DNA primase forms a permanent complex with DNA polymerase alpha. PCNA and RFC function as a clamp and a clamp loader. FEN 1 and RNase H1 remove the RNA from the Okazaki fragments and DNA ligase I joins the DNA.
